# Peroxisome - Hydrogenobaculum sp. Y04AAS1
KEGG pathway hya04146
Organism: Hydrogenobaculum sp. Y04AAS1 (Prokaryotes > Bacteria > Aquificota > Hydrogenobaculum)
Derived from the reference map by orthology, which does not show that the pathway is active here.
Class: Cellular Processes > Transport and catabolism

Genes:
HY04AAS1_0785: AMP-dependent synthetase and ligase [K01897; EC 6.2.1.3]
HY04AAS1_1432: isocitrate/isopropylmalate dehydrogenase [K00031; EC 1.1.1.42]
HY04AAS1_0075: Superoxide dismutase [K04564; EC 1.15.1.1]
